Protein glycosylation in Strongylocentrotus purpuratus

Class: Protein modification. Proteins placed by automatic annotation (unreviewed entries).

Member: alpha-1,3-mannosyl-glycoprotein 2-beta-N-acetylglucosaminyltransferase (EC 2.4.1.101). Genes: LOC105437431 (A0A7M7PTY0), LOC594485 (A0A7M7SSL6)
  N(4)-(alpha-D-Man-(1->3)-[alpha-D-Man-(1->3)-[alpha-D-Man-(1->6)]-alpha-D-Man-(1->6)]-beta-D-Man-(1->4)-beta-D-GlcNAc-(1->4)-beta-D-GlcNAc)-L-asparaginyl-[protein] (N-glucan mannose isomer 5A1,2) + UDP-N-acetyl-alpha-D-glucosamine = N(4)-{beta-D-GlcNAc-(1->2)-alpha-D-Man-(1->3)-[alpha-D-Man-(1->3)-[alpha-D-Man-(1->6)]-alpha-D-Man-(1->6)]-beta-D-Man-(1->4)-beta-D-GlcNAc-(1->4)-beta-D-GlcNAc}-L-asparaginyl-[protein] + UDP + H(+) [RHEA:11456]
Member: alpha-1,6-mannosyl-glycoprotein 2-beta-N-acetylglucosaminyltransferase (EC 2.4.1.143). Genes: LOC593053 (A0A7M7RHL4)
  an N(4)-{beta-D-GlcNAc-(1->2)-alpha-D-Man-(1->3)-[alpha-D-Man-(1->6)]-beta-D-Man-(1->4)-beta-D-GlcNAc-(1->4)-beta-D-GlcNAc}-L-asparaginyl-[protein] + UDP-N-acetyl-alpha-D-glucosamine = N(4)-{beta-D-GlcNAc-(1->2)-alpha-D-Man-(1->3)-[beta-D-GlcNAc-(1->2)-alpha-D-Man-(1->6)]-beta-D-Man-(1->4)-beta-D-GlcNAc-(1->4)-beta-D-GlcNAc}-L-asparaginyl-[protein] + UDP + H(+) [RHEA:12941]
Member: glycoprotein 6-alpha-L-fucosyltransferase (EC 2.4.1.68). Genes: LOC592434 (A0A7M7PRQ6)
  N(4)-{beta-D-GlcNAc-(1->2)-alpha-D-Man-(1->3)-[beta-D-GlcNAc-(1->2)-alpha-D-Man-(1->6)]-beta-D-Man-(1->4)-beta-D-GlcNAc-(1->4)-beta-D-GlcNAc}-L-asparaginyl-[protein] + GDP-beta-L-fucose = an N(4)-{beta-D-GlcNAc-(1->2)-alpha-D-Man-(1->3)-[beta-D-GlcNAc-(1->2)-alpha-D-Man-(1->6)]-beta-D-Man-(1->4)-beta-D-GlcNAc-(1->4)-[alpha-L-Fuc-(1->6)]-beta-D-GlcNAc}-L-asparaginyl-[protein] + GDP + H(+) [RHEA:12985]
Member: UDP-N-acetylglucosamine--dolichyl-phosphate N-acetylglucosaminephosphotransferase (EC 2.7.8.15). Genes: LOC115921166 (A0A7M7NBN3), LOC590324 (A0A7M7NDT2)
  a di-trans,poly-cis-dolichyl phosphate + UDP-N-acetyl-alpha-D-glucosamine = an N-acetyl-alpha-D-glucosaminyl-diphospho-di-trans,poly-cis-dolichol + UMP [RHEA:13289]
Member: dolichyldiphosphatase (EC 3.6.1.43). Genes: LOC753409 (A0A7M7G0N0)
  a di-trans,poly-cis-dolichyl diphosphate + H2O = a di-trans,poly-cis-dolichyl phosphate + phosphate + H(+) [RHEA:14385]
Member: alpha-1,6-mannosyl-glycoprotein 6-beta-N-acetylglucosaminyltransferase (EC 2.4.1.155). Genes: LOC100888694 (A0A7M7N3H6)
  N(4)-{beta-D-GlcNAc-(1->2)-[beta-D-GlcNAc-(1->4)]-alpha-D-Man-(1->3)-[beta-D-GlcNAc-(1->2)-alpha-D-Man-(1->6)]-beta-D-Man-(1->4)-beta-D-GlcNAc-(1->4)-beta-D-GlcNAc}-L-asparaginyl-[protein] + UDP-N-acetyl-alpha-D-glucosamine = N(4)-{beta-D-GlcNAc-(1->2)-[beta-D-GlcNAc-(1->4)]-alpha-D-Man-(1->3)-[beta-D-GlcNAc-(1->2)-[beta-D-GlcNAc-(1->6)]-alpha-D-Man-(1->6)]-beta-D-Man-(1->4)-beta-D-GlcNAc-(1->4)-beta-D-GlcNAc}-L-asparaginyl-[protein] + UDP + H(+) [RHEA:16921]
Member: dolichyl-phosphate-mannose--protein mannosyltransferase (EC 2.4.1.109). Genes: LOC588991 (A0A7M7REB7)
  a di-trans,poly-cis-dolichyl beta-D-mannosyl phosphate + L-seryl-[protein] = 3-O-(alpha-D-mannosyl)-L-seryl-[protein] + a di-trans,poly-cis-dolichyl phosphate + H(+) [RHEA:17377]
  a di-trans,poly-cis-dolichyl beta-D-mannosyl phosphate + L-threonyl-[protein] = 3-O-(alpha-D-mannosyl)-L-threonyl-[protein] + a di-trans,poly-cis-dolichyl phosphate + H(+) [RHEA:53396]
Member: dolichyl-phosphate beta-D-mannosyltransferase (EC 2.4.1.83). Genes: LOC589166 (A0A7M7REE5)
  a di-trans,poly-cis-dolichyl phosphate + GDP-alpha-D-mannose = a di-trans,poly-cis-dolichyl beta-D-mannosyl phosphate + GDP [RHEA:21184]
Member: dolichyl-diphosphooligosaccharide--protein glycotransferase (EC 2.4.99.18). Genes: LOC752085 (A0A7M7LIJ8), LOC581211 (A0A7M7PTZ4)
  a di-trans,poly-cis-dolichyl diphosphooligosaccharide + L-asparaginyl-[protein] = N(4)-(oligosaccharide-(1->4)-N-acetyl-beta-D-glucosaminyl-(1->4)-N-acetyl-beta-D-glucosaminyl)-L-asparaginyl-[protein] + a di-trans,poly-cis-dolichyl diphosphate + H(+) [RHEA:22980]
Member: galactosylgalactosylxylosylprotein 3-beta-glucuronosyltransferase (EC 2.4.1.135). Genes: LOC579023 (A0A7M7HKD0), LOC591561 (A0A7M7P373), LOC593423 (A0A7M7PSA9)
  3-O-(beta-D-galactosyl-(1->3)-beta-D-galactosyl-(1->4)-beta-D-xylosyl)-L-seryl-[protein] + UDP-alpha-D-glucuronate = 3-O-(beta-D-GlcA-(1->3)-beta-D-Gal-(1->3)-beta-D-Gal-(1->4)-beta-D-Xyl)-L-seryl-[protein] + UDP + H(+) [RHEA:24168]
Member: GDP-Man:Man1GlcNAc2-PP-dolichol alpha-1,3-mannosyltransferase (EC 2.4.1.132); GDP-Man:Man2GlcNAc2-PP-dolichol alpha-1,6-mannosyltransferase (EC 2.4.1.257). Genes: LOC115928701 (A0A7M7PL40)
  a beta-D-Man-(1->4)-beta-D-GlcNAc-(1->4)-alpha-D-GlcNAc-diphospho-di-trans,poly-cis-dolichol + GDP-alpha-D-mannose = an alpha-D-Man-(1->3)-beta-D-Man-(1->4)-beta-D-GlcNAc-(1->4)-alpha-D-GlcNAc-diphospho-di-trans,poly-cis-dolichol + GDP + H(+) [RHEA:29515]
  an alpha-D-Man-(1->3)-beta-D-Man-(1->4)-beta-D-GlcNAc-(1->4)-alpha-D-GlcNAc-diphospho-di-trans,poly-cis-dolichol + GDP-alpha-D-mannose = an alpha-D-Man-(1->3)-[alpha-D-Man-(1->6)]-beta-D-Man-(1->4)-beta-D-GlcNAc-(1->4)-alpha-D-GlcNAc-diphospho-di-trans,poly-cis-dolichol + GDP + H(+) [RHEA:29519]
  a beta-D-Man-(1->4)-beta-D-GlcNAc-(1->4)-alpha-D-GlcNAc-diphospho-di-trans,poly-cis-dolichol + GDP-alpha-D-mannose = an alpha-D-Man-(1->6)-beta-D-Man-(1->4)-beta-D-GlcNAc-(1->4)-alpha-D-GlcNAc-diphospho-di-trans,poly-cis-dolichol + GDP + H(+) [RHEA:79023]
  an alpha-D-Man-(1->6)-beta-D-Man-(1->4)-beta-D-GlcNAc-(1->4)-alpha-D-GlcNAc-diphospho-di-trans,poly-cis-dolichol + GDP-alpha-D-mannose = an alpha-D-Man-(1->3)-[alpha-D-Man-(1->6)]-beta-D-Man-(1->4)-beta-D-GlcNAc-(1->4)-alpha-D-GlcNAc-diphospho-di-trans,poly-cis-dolichol + GDP + H(+) [RHEA:79027]
Member: GDP-Man:Man1GlcNAc2-PP-dolichol alpha-1,3-mannosyltransferase (EC 2.4.1.132); GDP-Man:Man2GlcNAc2-PP-dolichol alpha-1,6-mannosyltransferase (EC 2.4.1.257). Genes: LOC589943 (A0A7M7RGU2)
  a beta-D-Man-(1->4)-beta-D-GlcNAc-(1->4)-alpha-D-GlcNAc-diphospho-di-trans,poly-cis-dolichol + GDP-alpha-D-mannose = an alpha-D-Man-(1->3)-beta-D-Man-(1->4)-beta-D-GlcNAc-(1->4)-alpha-D-GlcNAc-diphospho-di-trans,poly-cis-dolichol + GDP + H(+) [RHEA:29515]
  an alpha-D-Man-(1->3)-beta-D-Man-(1->4)-beta-D-GlcNAc-(1->4)-alpha-D-GlcNAc-diphospho-di-trans,poly-cis-dolichol + GDP-alpha-D-mannose = an alpha-D-Man-(1->3)-[alpha-D-Man-(1->6)]-beta-D-Man-(1->4)-beta-D-GlcNAc-(1->4)-alpha-D-GlcNAc-diphospho-di-trans,poly-cis-dolichol + GDP + H(+) [RHEA:29519]
  an alpha-D-Man-(1->6)-beta-D-Man-(1->4)-beta-D-GlcNAc-(1->4)-alpha-D-GlcNAc-diphospho-di-trans,poly-cis-dolichol + GDP-alpha-D-mannose = an alpha-D-Man-(1->3)-[alpha-D-Man-(1->6)]-beta-D-Man-(1->4)-beta-D-GlcNAc-(1->4)-alpha-D-GlcNAc-diphospho-di-trans,poly-cis-dolichol + GDP + H(+) [RHEA:79027]
  a beta-D-Man-(1->4)-beta-D-GlcNAc-(1->4)-alpha-D-GlcNAc-diphospho-di-trans,poly-cis-dolichol + GDP-alpha-D-mannose = an alpha-D-Man-(1->6)-beta-D-Man-(1->4)-beta-D-GlcNAc-(1->4)-alpha-D-GlcNAc-diphospho-di-trans,poly-cis-dolichol + GDP + H(+) [RHEA:79023]
Member: GDP-Man:Man3GlcNAc2-PP-dolichol alpha-1,2-mannosyltransferase (EC 2.4.1.131). Genes: LOC582224 (A0A7M7NGQ1)
  an alpha-D-Man-(1->3)-[alpha-D-Man-(1->6)]-beta-D-Man-(1->4)-beta-D-GlcNAc-(1->4)-alpha-D-GlcNAc-diphospho-di-trans,poly-cis-dolichol + 2 GDP-alpha-D-mannose = an alpha-D-Man-(1->2)-alpha-D-Man-(1->2)-alpha-D-Man-(1->3)-[alpha-D-Man-(1->6)]-beta-D-Man-(1->4)-beta-D-GlcNAc-(1->4)-alpha-D-GlcNAc-diphospho-di-trans,poly-cis-dolichol + 2 GDP + 2 H(+) [RHEA:29523]
Member: dolichyl-P-Man:Man7GlcNAc2-PP-dolichol alpha-1,6-mannosyltransferase (EC 2.4.1.260). Genes: LOC591306 (A0A7M7NMW7)
  an alpha-D-Man-(1->2)-alpha-D-Man-(1->2)-alpha-D-Man-(1->3)-[alpha-D-Man-(1->2)-alpha-D-Man-(1->3)-alpha-D-Man-(1->6)]-beta-D-Man-(1->4)-beta-D-GlcNAc-(1->4)-alpha-D-GlcNAc-diphospho-di-trans,poly-cis-dolichol + a di-trans,poly-cis-dolichyl beta-D-mannosyl phosphate = an alpha-D-Man-(1->2)-alpha-D-Man-(1->2)-alpha-D-Man-(1->3)-[alpha-D-Man-(1->2)-alpha-D-Man-(1->3)-[alpha-D-Man-(1->6)]-alpha-D-Man-(1->6)]-beta-D-Man-(1->4)-beta-D-GlcNAc-(1->4)-alpha-D-GlcNAc-diphospho-di-trans,poly-cis-dolichol + a di-trans,poly-cis-dolichyl phosphate + H(+) [RHEA:29535]
Member. Genes: LOC577047 (A0A7M7RDG3)
  3-O-[beta-D-Xyl-(1->4)-Rib-ol-P-Rib-ol-P-3-beta-D-GalNAc-(1->3)-beta-D-GlcNAc-(1->4)-(O-6-P-alpha-D-Man)]-Thr-[protein] + UDP-alpha-D-glucuronate = 3-O-[beta-D-GlcA-(1->3)-beta-D-Xyl-(1->4)-Rib-ol-P-Rib-ol-P-3-beta-D-GalNAc-(1->3)-beta-D-GlcNAc-(1->4)-(O-6-P-alpha-D-Man)]-Thr-[protein] + UDP + H(+) [RHEA:46860]
Member: polypeptide N-acetylgalactosaminyltransferase (EC 2.4.1.41). Genes: LOC579469 (A0A7M7T5A5)
  L-threonyl-[protein] + UDP-N-acetyl-alpha-D-galactosamine = a 3-O-[N-acetyl-alpha-D-galactosaminyl]-L-threonyl-[protein] + UDP + H(+) [RHEA:52424]
  L-seryl-[protein] + UDP-N-acetyl-alpha-D-galactosamine = a 3-O-[N-acetyl-alpha-D-galactosaminyl]-L-seryl-[protein] + UDP + H(+) [RHEA:23956]
Member: ditrans,polycis-polyprenyl diphosphate synthase [(2E,6E)-farnesyl diphosphate specific] (EC 2.5.1.87). Genes: LOC100892751 (A0A7M7GJ49)
  n isopentenyl diphosphate + (2E,6E)-farnesyl diphosphate = a di-trans,poly-cis-polyprenyl diphosphate + n diphosphate [RHEA:53008]
Member: dolichyl-phosphate-mannose--protein mannosyltransferase (EC 2.4.1.109). Genes: LOC580971 (A0A7M7RGN3)
  a di-trans,poly-cis-dolichyl beta-D-mannosyl phosphate + L-threonyl-[protein] = 3-O-(alpha-D-mannosyl)-L-threonyl-[protein] + a di-trans,poly-cis-dolichyl phosphate + H(+) [RHEA:53396]
  a di-trans,poly-cis-dolichyl beta-D-mannosyl phosphate + L-seryl-[protein] = 3-O-(alpha-D-mannosyl)-L-seryl-[protein] + a di-trans,poly-cis-dolichyl phosphate + H(+) [RHEA:17377]
Member. Genes: LOC763491 (A0A7M7T3P6)
  3-O-(alpha-D-mannosyl)-L-threonyl-[protein] + UDP-N-acetyl-alpha-D-glucosamine = 3-O-(N-acetyl-beta-D-glucosaminyl-(1->2)-alpha-D-mannosyl)-L-threonyl-[protein] + UDP + H(+) [RHEA:54128]
Member. Genes: LOC583024 (A0A7M7NQX0)
  N(4)-(alpha-D-Man-(1->2)-alpha-D-Man-(1->2)-alpha-D-Man-(1->3)-[alpha-D-Man-(1->2)-alpha-D-Man-(1->3)-[alpha-D-Man-(1->2)-alpha-D-Man-(1->6)]-alpha-D-Man-(1->6)]-beta-D-Man-(1->4)-beta-D-GlcNAc-(1->4)-beta-D-GlcNAc)-L-asparaginyl-[protein] (N-glucan mannose isomer 9A1,2,3B1,2,3) + UDP-alpha-D-glucose = N(4)-(alpha-D-Glc-(1->3)-alpha-D-Man-(1->2)-alpha-D-Man-(1->2)-alpha-D-Man-(1->3)-[alpha-D-Man-(1->2)-alpha-D-Man-(1->3)-[alpha-D-Man-(1->2)-alpha-D-Man-(1->6)]-alpha-D-Man-(1->6)]-beta-D-Man-(1->4)-beta-D-GlcNAc-(1->4)-beta-D-GlcNAc)-L-asparaginyl-[protein] + UDP + H(+) [RHEA:61304]
Member: peptide-O-fucosyltransferase (EC 2.4.1.221). Genes: pofut1 (Q00P45), LOC763780 (A0A7M7G1L5), GeneID_589493 (A0A7M7NP56), LOC585387 (A0A7M7RHL9)
  L-seryl-[protein] + GDP-beta-L-fucose = 3-O-(alpha-L-fucosyl)-L-seryl-[protein] + GDP + H(+) [RHEA:63644]
  L-threonyl-[protein] + GDP-beta-L-fucose = 3-O-(alpha-L-fucosyl)-L-threonyl-[protein] + GDP + H(+) [RHEA:70491]
Member: peptide-O-fucosyltransferase (EC 2.4.1.221). Genes: LOC763780 (A0A7M7NPH8), LOC585400 (A0A7M7PPH0)
  L-threonyl-[protein] + GDP-beta-L-fucose = 3-O-(alpha-L-fucosyl)-L-threonyl-[protein] + GDP + H(+) [RHEA:70491]
  L-seryl-[protein] + GDP-beta-L-fucose = 3-O-(alpha-L-fucosyl)-L-seryl-[protein] + GDP + H(+) [RHEA:63644]
Member: polyprenal reductase (EC 1.3.1.94). Genes: LOC579990 (A0A7M7HJM1), LOC115922155 (A0A7M7NH01)
  a di-trans,poly-cis-dolichal + NADP(+) = a di-trans,poly-cis-polyprenal + NADPH + H(+) [RHEA:80727]
Other members. Genes: GeneID_589493 (A0A7M6UC28), LOC753114 (A0A7M7FZX3), LOC755815 (A0A7M7G041), LOC753631 (A0A7M7G3M5), LOC586636 (A0A7M7GFN5), LOC754627 (A0A7M7GG73), LOC100890299 (A0A7M7GGT4), LOC100890376 (A0A7M7GJ27), LOC578793 (A0A7M7GRK8), LOC105437757 (A0A7M7HFY4), LOC588755 (A0A7M7HK73), LOC100889198 (A0A7M7HKJ2), LOC578220 (A0A7M7HKQ4), LOC578649 (A0A7M7HL63), LOC105443584 (A0A7M7HNH9), LOC105445519 (A0A7M7HQL7), LOC100889331 (A0A7M7LL43), LOC100890802 (A0A7M7LLE8), LOC100891552 (A0A7M7LNZ7), LOC576421 (A0A7M7LP90), LOC589658 (A0A7M7LTX9), LOC589688 (A0A7M7LWH0), LOC753256 (A0A7M7N0N5), LOC115919818 (A0A7M7N2A7), LOC585604 (A0A7M7N3N2), LOC592897 (A0A7M7N434), LOC755711 (A0A7M7N5M5), LOC115920412 (A0A7M7N6K6), LOC588598 (A0A7M7N7A2), LOC583786 (A0A7M7N8I2), LOC115921346 (A0A7M7NCC8), LOC592395 (A0A7M7NDB7), LOC586027 (A0A7M7NEB0), LOC586004 (A0A7M7NH89), LOC581546 (A0A7M7NI60), LOC579289 (A0A7M7NIJ2), LOC115922482 (A0A7M7NJ69), LOC115922505 (A0A7M7NJC2), LOC763275 (A0A7M7NJT4), LOC115922635 (A0A7M7NJV2), LOC100893324 (A0A7M7NJW5), LOC585175 (A0A7M7NKZ4), LOC594288 (A0A7M7NL28), LOC115922761 (A0A7M7NLD8), LOC115922540 (A0A7M7NLI6), LOC100890159 (A0A7M7NLT8), LOC115922868 (A0A7M7NM04), LOC115918527 (A0A7M7NM22), LOC591430 (A0A7M7NML3), LOC582808 (A0A7M7NP77), LOC587517 (A0A7M7NVS9), LOC115918626 (A0A7M7NVV2), LOC115923678 (A0A7M7NX80), LOC752704 (A0A7M7NZ78), LOC583699 (A0A7M7NZF2), LOC115925447 (A0A7M7P1Z9), LOC115925084 (A0A7M7P274), LOC115925452 (A0A7M7P2D9), LOC105437633 (A0A7M7P2G9), LOC580824 (A0A7M7P3Q5), LOC115925451 (A0A7M7P440), LOC100889720 (A0A7M7P4C9), LOC105440751 (A0A7M7P4G4), LOC115925446 (A0A7M7P4P5), LOC100891244 (A0A7M7P4Y5), LOC115918789 (A0A7M7P560), LOC583985 (A0A7M7P5E1), LOC115926065 (A0A7M7P5F3), LOC579791 (A0A7M7P5Z0), LOC755000 (A0A7M7P627), LOC575949 (A0A7M7P736), LOC575483 (A0A7M7P7H0), LOC764247 (A0A7M7P7J3), LOC589066 (A0A7M7P834), LOC115926788 (A0A7M7P9E0), LOC115926808 (A0A7M7P9H6), LOC574835 (A0A7M7P9X3), LOC100888695 (A0A7M7PAY9), LOC115927614 (A0A7M7PDE7), LOC575118 (A0A7M7PDF1), LOC115927742 (A0A7M7PEB9), LOC115926795 (A0A7M7PEI1), LOC115927597 (A0A7M7PHT4), LOC591591 (A0A7M7PN60), LOC582944 (A0A7M7PN63), LOC115929444 (A0A7M7PNP7), LOC105444712 (A0A7M7PPR1), LOC579469 (A0A7M7PSN4), LOC105437431 (A0A7M7PTJ3), LOC577281 (A0A7M7PTY1), LOC579774 (A0A7M7PV94), LOC575722 (A0A7M7R9Y5), LOC578938 (A0A7M7RAN6), LOC574917 (A0A7M7RB61), LOC577995 (A0A7M7RD13), LOC582389 (A0A7M7REQ9), LOC576438 (A0A7M7RF19), LOC582966 (A0A7M7RH82), LOC592772 (A0A7M7RHM0), LOC593610 (A0A7M7RIS4), LOC105447297 (A0A7M7STY3), LOC105439145 (A0A7M7SUB9), LOC100892875 (A0A7M7SYL0), LOC753440 (A0A7M7T003), LOC115925825 (A0A7M7T0V3), LOC115918775 (A0A7M7T105), LOC115927583 (A0A7M7T2P7), LOC115929731 (A0A7M7T5J3), LOC581429 (A0A7M7TGR6), LOC588965 (A0A7M7TH01), LOC591359 (A0A7M7TH41)
